L-tryptophan biosynthesis in Prevotella aff. ruminicola Tc2-24

Class: Amino-acid biosynthesis. Proteins placed by automatic annotation (unreviewed entries).

Sub-pathway: L-tryptophan from chorismate
Step 2 of 5: anthranilate phosphoribosyltransferase (EC 2.4.2.18). Genes: trpD (SAMN04487850_0658, A0A1I0MJA3)
  N-(5-phospho-beta-D-ribosyl)anthranilate + diphosphate = 5-phospho-alpha-D-ribose 1-diphosphate + anthranilate [RHEA:11768]
Step 3 of 5: phosphoribosylanthranilate isomerase (EC 5.3.1.24). Genes: trpF (SAMN04487850_0660, A0A1I0MH75)
  N-(5-phospho-beta-D-ribosyl)anthranilate = 1-(2-carboxyphenylamino)-1-deoxy-D-ribulose 5-phosphate [RHEA:21540]
Step 4 of 5: indole-3-glycerol-phosphate synthase (EC 4.1.1.48). Genes: SAMN04487850_0659 (A0A1I0MGZ1)
  1-(2-carboxyphenylamino)-1-deoxy-D-ribulose 5-phosphate + H(+) = (1S,2R)-1-C-(indol-3-yl)glycerol 3-phosphate + CO2 + H2O [RHEA:23476]
Step 5 of 5: tryptophan synthase (EC 4.2.1.20). Genes: trpB (SAMN04487850_0655, A0A1I0MGT2), trpA (SAMN04487850_0661, A0A1I0MI08)
  (1S,2R)-1-C-(indol-3-yl)glycerol 3-phosphate + L-serine = D-glyceraldehyde 3-phosphate + L-tryptophan + H2O [RHEA:10532]
